Organism: Pseudoluteimonas lycopersici. Proteins placed by automatic annotation (unreviewed entries).

Member: cytochrome-c oxidase (EC 7.1.1.9). Genes: ctaD (FNZ56_08410, A0A516V5U2)
  4 Fe(II)-[cytochrome c] + O2 + 8 H(+)(in) = 4 Fe(III)-[cytochrome c] + 2 H2O + 4 H(+)(out) [RHEA:11436]

Pathway: oxidative phosphorylation (energy metabolism) in Pseudoluteimonas lycopersici.
